A KEGG organism pathway
Organism: Vibrio furnissii (Prokaryotes > Bacteria > other Gammaproteobacteria > Vibrio)
Projected from a reference pathway through KEGG orthologs, so not all of it need apply to this organism.

Reaction sequence 1:
Step 1: D-Erythrose 4-phosphate <=> 4-Phospho-D-erythronate. D-Erythrose 4-phosphate + NAD+ + H2O <=> 4-Phospho-D-erythronate + NADH + H+ (R01825, EC 1.2.1.72). Catalysed by D-erythrose 4-phosphate dehydrogenase: vfu_A03037.
Step 2: 4-Phospho-D-erythronate <=> 2-Oxo-3-hydroxy-4-phosphobutanoate. 4-Phospho-D-erythronate + NAD+ <=> 2-Oxo-3-hydroxy-4-phosphobutanoate + NADH + H+ (R04210, EC 1.1.1.290). Catalysed by erythronate-4-phosphate dehydrogenase: vfu_A01215.
Step 3: 2-Oxo-3-hydroxy-4-phosphobutanoate <=> O-Phospho-4-hydroxy-L-threonine. O-Phospho-4-hydroxy-L-threonine + 2-Oxoglutarate <=> 2-Oxo-3-hydroxy-4-phosphobutanoate + L-Glutamate (R05085, EC 2.6.1.52). Catalysed by phosphoserine aminotransferase: vfu_A02295.
Step 4: O-Phospho-4-hydroxy-L-threonine => 2-Amino-3-oxo-4-phosphonooxybutyrate. O-Phospho-4-hydroxy-L-threonine + NAD+ <=> 2-Amino-3-oxo-4-phosphonooxybutyrate + NADH + H+ (R05681, EC 1.1.1.262). Catalysed by 4-hydroxythreonine-4-phosphate dehydrogenase: vfu_A03071.
Step 5: 2-Amino-3-oxo-4-phosphonooxybutyrate => 3-Amino-2-oxopropyl phosphate. 2-Amino-3-oxo-4-phosphonooxybutyrate <=> 3-Amino-2-oxopropyl phosphate + CO2 (R07406, EC 1.1.1.262). Catalysed by 4-hydroxythreonine-4-phosphate dehydrogenase: vfu_A03071.
Step 6: 3-Amino-2-oxopropyl phosphate => Pyridoxine phosphate. 3-Amino-2-oxopropyl phosphate + 1-Deoxy-D-xylulose 5-phosphate <=> Pyridoxine phosphate + Orthophosphate + 2 H2O (R05838, EC 2.6.99.2). Catalysed by pyridoxine 5-phosphate synthase: vfu_A00839.
Step 7: Pyridoxine phosphate => Pyridoxal phosphate. Pyridoxine phosphate + Oxygen <=> Hydrogen peroxide + Pyridoxal phosphate (R00278, EC 1.4.3.5). Catalysed by pyridoxamine 5'-phosphate oxidase: vfu_B00972.

Further reactions:
  O-Phospho-4-hydroxy-L-threonine => 4-Hydroxy-L-threonine. O-Phospho-4-hydroxy-L-threonine + H2O <=> 4-Hydroxy-L-threonine + Orthophosphate (R05086, EC 4.2.3.1). Catalysed by threonine synthase: vfu_A02895.
  Pyridoxine <=> Pyridoxal. Pyridoxine + Oxygen <=> Pyridoxal + Hydrogen peroxide (R01711, EC 1.4.3.5). Catalysed by pyridoxamine 5'-phosphate oxidase: vfu_B00972.
  Pyridoxamine phosphate => Pyridoxal phosphate. Pyridoxamine phosphate + H2O + Oxygen <=> Pyridoxal phosphate + Ammonia + Hydrogen peroxide (R00277, EC 1.4.3.5). Catalysed by pyridoxamine 5'-phosphate oxidase: vfu_B00972.
  Pyridoxamine <=> Pyridoxal. Pyridoxamine + H2O + Oxygen <=> Pyridoxal + Ammonia + Hydrogen peroxide (R01710, EC 1.4.3.5). Catalysed by pyridoxamine 5'-phosphate oxidase: vfu_B00972.

This pathway is Vitamin B6 metabolism - Vibrio furnissii.
KEGG pathway vfu00750
Class: Metabolism > Metabolism of cofactors and vitamins

Modules complete in this genome:
  Pyridoxal phosphate biosynthesis, erythrose-4P => pyridoxal-P (M00124)
